o-diquinones biosynthesis

Organism: Oryza glaberrima
Source: OglaberrimaCyc enzyme list, placed on PMN pathways by enzyme name (computationally predicted pathway/genome database)

Reaction steps:
1. 2 catechol + dioxygen => 2 H2O + 2 1,2-benzoquinone (EC 1.10.3.1; CATECHOL-OXIDASE-RXN)
   enzyme: catechol oxidase, encoded by ORGLA01G0275900

Genes (1): ORGLA01G0275900

Identifier: PWY-6752
Synonyms: biosynthesis of o-diquinones; fruit browning
Pathway class: Aromatic Compound Biosynthesis
Expected taxonomic range: Embryophyta
Expected taxonomic range: Embryophyta
References: PMID 20039636, 7948897, 15826049, 7678763, 8098228

Summary (from the reference record of this pathway):
One of the reasons for fruit browning is the catalytic oxidation of phenolic substrates by polyphenoloxidase (PPO). Polyphenol oxidases catalyze two distinct reactions: the hydroxylation of monophenols to o-diphenols (EC 1.14.18.1), and the dehydrogenation of o-dihydroxyphenols to o-quinones (EC 1.10.3.1). The products of the latter reaction are strong electrophiles that autoxidize, forming melanin, and are also capable of covalently modifying and crosslinking a variety of cellular nucleophiles. The formation of quinone adducts, usually brown or black, is the primary effect of PPO on fruit browning [PMID 7678763]. Some PPO endogenous substrates that have been identified in the pericarp tissues include flavan-3-ols and their dimers in lychee and longan, proanthocyanidins, (+)-catechin, and phlorizin in apple, dopamine in banana, and (-)-epicatechin and proanthocyanidin A2 in rambutan [PMID 20722899]. This pathway shows the biosynthesis of a typical o-diquinone, 1,2-benzoquinone, by the action of catechol oxidases in potato tubers [PMID 7678763] and fruits of tomato plants [PMID 8098228]. In tomato the PPOs belong to a gene family of seven members. They fall into three structural classes and all are located on chromosome 8. The PPOs encode copper-binding sites typical of bacterial and fungal PPOs [PMID 8098228]. Understanding this pathway is crucial to finding ways of delaying or preventing browning, as pericarp browning of fruits has serious commercial implications for storage and transport
